Organism: Rhodobacter sphaeroides 2.4.1
Source: GCF_000012905Cyc 28.1 (computationally predicted pathway/genome database)

Reactions in order:
1. L-glutamate + acetyl-CoA => H+ + N-acetyl-L-glutamate + coenzyme A (EC 2.3.1.1)
   enzyme: N-acetylglutamate synthase, encoded by argJ (RSP_1167); evidence: computational, PMID 15189570
2. N-acetyl-L-glutamate + ATP => N-acetylglutamyl-phosphate + ADP (EC 2.7.2.8)
   enzyme: acetylglutamate kinase, encoded by argB (RSP_1068)
3. H+ + N-acetylglutamyl-phosphate + NADPH => N-acetyl-L-glutamate 5-semialdehyde + NADP+ + phosphate (EC 1.2.1.38)
   enzyme: N-acetyl-gamma-glutamyl-phosphate reductase, encoded by argC (RSP_2946)
4. L-glutamate + N-acetyl-L-glutamate 5-semialdehyde => N-acetyl-L-ornithine + 2-oxoglutarate (EC 2.6.1.11)
   enzyme: putative aspartate aminotransferase, encoded by RSP_1494
   enzyme: acetylornithine transaminase, encoded by argD (RSP_2008)
5. N-acetyl-L-ornithine + H2O => L-ornithine + acetate (EC 3.5.1.16)
   enzyme: putative acetylornithine deacetylase (acetylornithinase), encoded by argE (RSP_3695)
   enzyme: acetylornithine deacetylase, encoded by argE (RSP_0237)
   enzyme: acetylornithine deacetylase/succinyldiaminopimelate desuccinylase-like deacylase, encoded by RSP_2986

Genes (7): argJ, argB, argC, RSP_1494, argD, argE, RSP_2986

The pathway described above is: L-ornithine biosynthesis I

Identifier: GLUTORN-PWY
Pathway class: L-Ornithine Biosynthesis
Part of: L-arginine biosynthesis I (via L-ornithine)
Linked pathways: L-ornithine -> L-arginine biosynthesis I (via L-ornithine)
Evidence: computational
